D-ribose degradation in Advenella incenata

Class: Carbohydrate metabolism. Proteins placed by automatic annotation (unreviewed entries).

Sub-pathway: D-ribose 5-phosphate from beta-D-ribopyranose
Step 2 of 2: ribokinase (EC 2.7.1.15). Genes: rbsK (EV681_2455, A0A4V2FSH3)
  D-ribose + ATP = D-ribose 5-phosphate + ADP + H(+) [RHEA:13697]
